AALP_AA2G261300 targets
Arabis alpina, PlantRegMap

Method: promoter motif matches that lie in conserved elements or pass the FunTFBS conservation filter

Targets with a functional binding site (FunTFBS) (88):
AALP_AA1G349400 AALP_AA8G334100 AALP_AA8G508800 AALP_AA6G102400 AALP_AA2G048200 AALP_AA5G049400 AALP_AA3G195100 AALP_AA2G168800 AALP_AA3G225900 AALP_AA6G059600 AALP_AA7G210100 AALP_AA2G256300 AALP_AA5G210400 AALP_AA7G156300 AALP_AA3G212400 AALP_AA8G029400 AALP_AA8G454900 AALP_AA3G266500 AALP_AA5G059400 AALP_AA4G247000 AALP_AA3G063600 AALP_AA1G232800 AALP_AA1G120800 AALP_AA3G086600 AALP_AA3G350500
AALP_AA1G066200 AALP_AA8G341000 AALP_AA3G130600 AALP_AA6G133600 AALP_AA5G040900 AALP_AA6G021200 AALP_AA1G349500 AALP_AA3G209700 AALP_AA1G044300 AALP_AA7G110900 AALP_AA5G108900 AALP_AA3G099200 AALP_AA4G194800 AALP_AA2G179000 AALP_AA8G391700 AALP_AA5G058700 AALP_AA1G246900 AALP_AA2G256400 AALP_AA5G131900 AALP_AA1G349800 AALP_AA8G489900 AALP_AAs50386U000200 AALP_AA1G245700 AALP_AA3G318600 AALP_AA5G141100
AALP_AA3G249900 AALP_AA5G222300 AALP_AA6G281500 AALP_AA3G051200 AALP_AA4G246900 AALP_AA8G409900 AALP_AA1G056600 AALP_AA1G151600 AALP_AAs67532U001600 AALP_AA6G300300 AALP_AA2G139900 AALP_AA8G376900 AALP_AA3G228000 AALP_AA5G279700 AALP_AA4G173700 AALP_AA8G046100 AALP_AA6G185600 AALP_AA7G068000 AALP_AA8G340900 AALP_AA6G101800 AALP_AA7G210900 AALP_AA3G123800 AALP_AA5G276700 AALP_AA8G470100 AALP_AA8G276000
AALP_AA1G120700 AALP_AA7G190800 AALP_AA6G353600 AALP_AAs58988U000100 AALP_AA2G109800 AALP_AA2G237000 AALP_AA1G285400 AALP_AA5G268800 AALP_AA1G349700 AALP_AA3G075800 AALP_AA1G314800 AALP_AA1G022000 AALP_AA3G376200

Targets with a motif in a conserved element (157):
AALP_AA6G228900 AALP_AA3G177800 AALP_AA2G180400 AALP_AA8G383700 AALP_AA5G281900 AALP_AA1G206700 AALP_AA4G124400 AALP_AAs67696U000200 AALP_AA8G140000 AALP_AA5G268300 AALP_AA3G375000 AALP_AA4G194900 AALP_AA5G196900 AALP_AA1G104600 AALP_AA1G277100 AALP_AA5G291400 AALP_AA5G261800 AALP_AA1G174900 AALP_AA3G093000 AALP_AA6G094200 AALP_AA3G275000 AALP_AA3G269100 AALP_AA8G096800 AALP_AA5G048000 AALP_AA2G259100
AALP_AA4G015000 AALP_AA2G092000 AALP_AA6G095500 AALP_AA2G260500 AALP_AA1G098300 AALP_AA5G093500 AALP_AA2G148600 AALP_AA8G334000 AALP_AA5G137800 AALP_AA2G059800 AALP_AA6G030600 AALP_AAs51619U000200 AALP_AA8G400500 AALP_AA8G331600 AALP_AA8G229800 AALP_AA2G070200 AALP_AA4G174200 AALP_AA4G130900 AALP_AA5G038800 AALP_AA4G056600 AALP_AA1G143000 AALP_AA2G179400 AALP_AA1G212200 AALP_AA3G338400 AALP_AAs61025U000100
AALP_AA1G292600 AALP_AA5G289800 AALP_AA8G031500 AALP_AA1G126200 AALP_AA6G234000 AALP_AA3G028500 AALP_AA7G001500 AALP_AA5G009600 AALP_AA8G333900 AALP_AA5G200500 AALP_AA5G040600 AALP_AA8G396100 AALP_AA3G064200 AALP_AA4G178800 AALP_AA2G120600 AALP_AA1G195500 AALP_AA3G174700 AALP_AA8G500700 AALP_AA1G203500 AALP_AA6G209400 AALP_AA8G079500 AALP_AA6G041300 AALP_AA4G193900 AALP_AA4G022400 AALP_AA4G119900
AALP_AA3G054200 AALP_AA4G162600 AALP_AA4G174900 AALP_AA8G019600 AALP_AA7G034300 AALP_AA4G256800 AALP_AA7G168800 AALP_AA5G133500 AALP_AA2G095100 AALP_AA6G002600 AALP_AA7G239900 AALP_AA5G152500 AALP_AA2G047700 AALP_AA1G165400 AALP_AA8G164200 AALP_AA5G169300 AALP_AA8G473500 AALP_AA7G094400 AALP_AA4G041800 AALP_AA3G093100 AALP_AA5G037000 AALP_AA5G232800 AALP_AA6G124800 AALP_AA4G073800 AALP_AA3G004300
AALP_AA8G409100 AALP_AA5G024900 AALP_AA2G200400 AALP_AA3G317900 AALP_AA7G194200 AALP_AA4G095900 AALP_AA8G347600 AALP_AA5G268900 AALP_AA8G168600 AALP_AA8G347500 AALP_AA6G100900 AALP_AA5G131300 AALP_AA3G066600 AALP_AA4G205200 AALP_AA2G102000 AALP_AA3G347100 MOCS3 AALP_AA1G101000 AALP_AA8G086700 AALP_AA7G143200 AALP_AA7G185100 AALP_AA6G321800 AALP_AA8G436400 AALP_AA2G097200 AALP_AA1G011600
AALP_AA4G232700 AALP_AA5G222100 AALP_AA2G236900 AALP_AAs60756U000100 AALP_AA2G050600 AALP_AA6G278500 AALP_AA2G228300 AALP_AA7G268000 AALP_AA5G188600 AALP_AA3G280600 AALP_AA3G170800 AALP_AA8G425300 AALP_AA8G047200 AALP_AA8G258400 AALP_AA6G136200 AALP_AA8G309400 AALP_AA5G147100 AALP_AA2G118700 AALP_AA8G445900 AALP_AA8G045700 AALP_AA7G130900 AALP_AA1G069900 AALP_AA7G023600 AALP_AA4G022300 AALP_AA8G308800
AALP_AA3G252600 AALP_AA1G304500 AALP_AA7G082700 AALP_AA6G172700 AALP_AA8G426300 AALP_AA2G195700 AALP_AA8G022700
